Glycine biosynthesis in Inconstantimicrobium porci

Class: Amino-acid biosynthesis. Proteins placed by automatic annotation (unreviewed entries).

Sub-pathway: glycine from L-serine
Step 1 of 1: glycine hydroxymethyltransferase (EC 2.1.2.1). Genes: glyA (FYJ33_00615, A0A7X2MVP2)
  (6R)-5,10-methylene-5,6,7,8-tetrahydrofolate + glycine + H2O = (6S)-5,6,7,8-tetrahydrofolate + L-serine [RHEA:15481]
